A KEGG organism pathway
Organism: Tessaracoccus defluvii (Prokaryotes > Bacteria > Actinomycetota > Tessaracoccus)
The steps and any description are KEGG's general ones. This genome's genes are matched to them by orthology.

Reaction sequence 1 (genes listed for only part of it):
Step 1: Pantothenate => D-4'-Phosphopantothenate. ATP + Pantothenate <=> ADP + D-4'-Phosphopantothenate (R03018, EC 2.7.1.33). Catalysed by type I pantothenate kinase: H9L22_09190.
Step 2: D-4'-Phosphopantothenate => (R)-4'-Phosphopantothenoyl-L-cysteine. Reaction R04230 or R04231. No gene is listed for this step.
Step 3: (R)-4'-Phosphopantothenoyl-L-cysteine => Pantetheine 4'-phosphate. Reaction R03269. No gene is listed for this step.
Step 4: Pantetheine 4'-phosphate <=> Dephospho-CoA. ATP + Pantetheine 4'-phosphate <=> Diphosphate + Dephospho-CoA (R03035, EC 2.7.7.3). Catalysed by pantetheine-phosphate adenylyltransferase: coaD (H9L22_07650).
Step 5: Dephospho-CoA => CoA. ATP + Dephospho-CoA <=> ADP + CoA (R00130, EC 2.7.1.24). Catalysed by dephospho-CoA kinase: H9L22_06715.

Further reactions:
2-Dehydropantoate <=> (R)-Pantoate. (R)-Pantoate + NADP+ <=> 2-Dehydropantoate + NADPH + H+ (R02472, EC 1.1.1.169). Catalysed by 2-dehydropantoate 2-reductase: H9L22_09710.
L-Valine <=> 3-Methyl-2-oxobutanoic acid. L-Valine + 2-Oxoglutarate <=> 3-Methyl-2-oxobutanoic acid + L-Glutamate (R01214, EC 2.6.1.42). Catalysed by branched-chain amino acid aminotransferase: H9L22_09035.
CoA + Apo-[acyl-carrier protein] => Acyl-carrier protein + Adenosine 3',5'-bisphosphate. CoA + Apo-[acyl-carrier protein] <=> Adenosine 3',5'-bisphosphate + Acyl-carrier protein (R01625, EC 2.7.8.7). Catalysed by holo-[acyl-carrier protein] synthase: H9L22_09180.
Pyruvate => (S)-2-Acetolactate. (S)-2-Acetolactate + CO2 <=> 2 Pyruvate (R00226, EC 2.2.1.6). Catalysed by acetolactate synthase I/II/III large subunit: H9L22_07020; acetolactate synthase I/III small subunit: ilvN (H9L22_07015).
(S)-2-Acetolactate => (R)-2,3-Dihydroxy-3-methylbutanoate. (R)-2,3-Dihydroxy-3-methylbutanoate + NADP+ <=> (S)-2-Acetolactate + NADPH + H+ (R04439, EC 1.1.1.86). Catalysed by ketol-acid reductoisomerase: ilvC (H9L22_07010).
Pantetheine => Pantetheine 4'-phosphate. ATP + Pantetheine <=> ADP + Pantetheine 4'-phosphate (R02971, EC 2.7.1.33). Catalysed by type I pantothenate kinase: H9L22_09190.
N-((R)-Pantothenoyl)-L-cysteine => (R)-4'-Phosphopantothenoyl-L-cysteine. ATP + N-((R)-Pantothenoyl)-L-cysteine <=> ADP + (R)-4'-Phosphopantothenoyl-L-cysteine (R04391, EC 2.7.1.33). Catalysed by type I pantothenate kinase: H9L22_09190.

The pathway described above: Pantothenate and CoA biosynthesis - Tessaracoccus defluvii
KEGG pathway tdf00770
Class: Metabolism > Metabolism of cofactors and vitamins
